AGORA2 Lachnospiraceae nov ERR2230114: Vitamin B2 metabolism
Organism: Lachnospiraceae nov ERR2230114
9 reactions and 9 genes.
Reactions are grouped by the subsystem they have in other AGORA2 strains.

1. 3,4-Dihydroxy-2-butanone-4-phosphate synthase, EC 4.1.99.12
   D-ribulose 5-phosphate(2-) → 3,4-dihydroxy-2-butanone 4-phosphate + Formate + H+  (cytoplasm)
   Genes: ERR2230114.contigs.RAST.CDS.1867 and ERR2230114.contigs.RAST.CDS.1867

2. riboflavin synthase, EC 2.5.1.9
   4-(1-D-Ribitylamino)-5-aminouracil + 3,4-dihydroxy-2-butanone 4-phosphate → 6,7-Dimethyl-8-(1-D-ribityl)lumazine + 2 H2O + phosphate  (cytoplasm)
   Genes: ERR2230114.contigs.RAST.CDS.1868

3. riboflavin synthase, EC 2.5.1.9
   2 6,7-Dimethyl-8-(1-D-ribityl)lumazine → 4-(1-D-Ribitylamino)-5-aminouracil + Riboflavin  (cytoplasm)
   Genes: ERR2230114.contigs.RAST.CDS.1866

4. Riboflavin Kinase, EC 2.7.1.26
   ATP + Riboflavin → ADP + FMN + H+  (cytoplasm)
   Genes: ERR2230114.contigs.RAST.CDS.444 and ERR2230114.contigs.RAST.CDS.444

5. FMN Adenylyltransferase, EC 2.7.7.2
   ATP + FMN + H+ → FAD + Diphosphate  (cytoplasm)
   Genes: ERR2230114.contigs.RAST.CDS.444 and ERR2230114.contigs.RAST.CDS.444

6. GTP cyclohydrolase II, EC 3.5.4.25
   GTP + 3 H2O → 2,5-Diamino-6-hydroxy-4-(5-phosphoribosylamino)-pyrimidine + Formate + 2 H+ + Diphosphate  (cytoplasm)
   Genes: ERR2230114.contigs.RAST.CDS.1867

7. diaminohydroxyphosphoribosylaminopyrimidine deaminase, EC 3.5.4.26
   2,5-Diamino-6-hydroxy-4-(5-phosphoribosylamino)-pyrimidine + H2O + H+ → 5-Amino-6-(5-phosphoribosylamino)uracil + Ammonium  (cytoplasm)
   Genes: ERR2230114.contigs.RAST.CDS.1865 and ERR2230114.contigs.RAST.CDS.1865

8. 5-amino-6-(5-phosphoribosylamino)uracil reductase, EC 1.1.1.193
   5-Amino-6-(5-phosphoribosylamino)uracil + H+ + NADPH → 5-Amino-6-(5-phosphoribitylamino)uracil + NADP+  (cytoplasm)
   Genes: ERR2230114.contigs.RAST.CDS.1865

9. GTP diphosphokinase, EC 2.7.6.5
   ATP + GTP → AMP + Guanosine 3-diphosphate 5-triphosphate + H+  (cytoplasm)
   Genes: ERR2230114.contigs.RAST.CDS.1538 or ERR2230114.contigs.RAST.CDS.1325 or ERR2230114.contigs.RAST.CDS.1704 or ERR2230114.contigs.RAST.CDS.1081

Genes: ERR2230114.contigs.RAST.CDS.1865, ERR2230114.contigs.RAST.CDS.1867, ERR2230114.contigs.RAST.CDS.444, ERR2230114.contigs.RAST.CDS.1538, ERR2230114.contigs.RAST.CDS.1325, ERR2230114.contigs.RAST.CDS.1704, ERR2230114.contigs.RAST.CDS.1081, ERR2230114.contigs.RAST.CDS.1868, ERR2230114.contigs.RAST.CDS.1866